Ascorbate biosynthesis

Organism: Trifolium pratense
Source: Plant Reactome R-TPR-1119410; GO: L-ascorbic acid biosynthetic process (GO:0019853)

Inferred computationally, by protein orthology, from the curated rice pathway; names of forms and residue numbers follow that pathway's proteins.

Parent pathway: Cofactor biosyntheses

Steps in order:

Reaction 1: Conversion of G6P to F6P
Outputs: Fru(6)P
Takes place in: cytosol
Catalyst: glucose 6-phosphate isomerases, glucose-6-phosphate isomerase activity (EC 5.3.1.9)
Where:
  Fru(6)P = beta-D-fructofuranose 6-phosphate(2-)
  glucose 6-phosphate isomerases = any of LOC123906467, LOC123920093
Followed by: step 2
Leads on, in another pathway, to: mannose-6-phosphate->fructose-6-phosphate (in Mannose degradation)

Reaction 2: Conversion of F6P to M6P
Reaction: Fru(6)P → Man6P
Takes place in: cytosol
Catalyst: Tp57577_TGAC_v2_gene9701, mannose-6-phosphate isomerase activity (EC 5.3.1.8)
Where:
  Man6P = D-mannopyranose 6-phosphate(2-)
Follows, from another pathway: Mannokinase (in GDP-mannose metabolism)
Followed by: step 3

Reaction 3: Conversion of M6P to M1P
Reaction: Man6P → alpha-D-mannose 1-phosphate
Takes place in: cytosol
Catalyst: Tp57577_TGAC_v2_gene40455, phosphomannomutase activity (EC 5.4.2.8)
Follows, from another pathway: Mannokinase (in GDP-mannose metabolism)
Followed by: step 4

Reaction 4: Conversion of M1P to GDP-mannose
Reaction: alpha-D-mannose 1-phosphate + GTP → GDP-Man + PPi
Takes place in: cytosol
Catalyst: Homologues of mannose-1-phosphate guanyltransferase, mannose-1-phosphate guanylyltransferase (GTP) activity (EC 2.7.7.13)
Where:
  GDP-Man = GDP-alpha-D-mannose(2-)
  Homologues of mannose-1-phosphate guanyltransferase = any of LOC123918205, LOC123882172
Followed by: step 5

Reaction 5: Conversion of GDP-mannose to GDP-galactose
Reaction: GDP-Man → GDP-L-galactose
Takes place in: cytosol
Catalyst: Homologues of GDP-D-mannose-3,5-epimerase, GDP-mannose 3,5-epimerase activity (EC 5.1.3.18)
Where:
  Homologues of GDP-D-mannose-3,5-epimerase = any of LOC123889674, LOC123903116

Reaction 6: Conversion of L-Gal to L-galactono-1,4-lactone
Reaction: NAD+ + L-galactose → NADH + H+ + L-galactono-1,4-lactone
Takes place in: cytosol
Catalyst: LOC123918091, L-galactose dehydrogenase activity (EC 1.1.1.316)
Where:
  L-galactose = alpha-L-galactose
Followed by: step 7

Reaction 7: Formation of ascorbate from L-galactono-1,4-lactone
Reaction: 2 ferricytochrome c [mitochondrial inner membrane] + L-galactono-1,4-lactone [cytosol] → 2 ferrocytochrome c [mitochondrial inner membrane] + 3 H+ [mitochondrial intermembrane space] + AscH- [cytosol]
Catalyst: Homologues of FAD-binding and arabino-lactone oxidase domains containing protein [mitochondrial inner membrane], galactonolactone dehydrogenase activity (EC 1.3.2.3)
Where:
  AscH- = L-ascorbate
  Homologues of FAD-binding and arabino-lactone oxidase domains containing protein = any of Tp57577_TGAC_v2_gene4387, Tp57577_TGAC_v2_gene8835

Members (11): LOC123882172, LOC123889674, LOC123903116, LOC123906467, LOC123918091, LOC123918205, LOC123920093, Tp57577_TGAC_v2_gene40455, Tp57577_TGAC_v2_gene4387, Tp57577_TGAC_v2_gene8835, Tp57577_TGAC_v2_gene9701